# Chloroalkane and chloroalkene degradation - Kitasatospora cathayae
KEGG pathway kch00625
Organism: Kitasatospora cathayae (Prokaryotes > Bacteria > Actinomycetota > Kitasatospora)
The steps and any description are KEGG's general ones. This genome's genes are matched to them by orthology.
Only part of this genome's gene assignments is listed here.
Class: Metabolism > Xenobiotics biodegradation and metabolism

[Reactions]
trans-3-Chloro-2-propene-1-ol => trans-3-Chloroallyl aldehyde. trans-3-Chloro-2-propene-1-ol + NAD+ <=> trans-3-Chloroallyl aldehyde + NADH + H+ (R05233, EC 1.1.1.1). Catalysed by acetaldehyde dehydrogenase / alcohol dehydrogenase: adhE (O1G21_10965).
cis-3-Chloro-2-propene-1-ol => cis-3-Chloroallyl aldehyde. cis-3-Chloro-2-propene-1-ol + NAD+ <=> cis-3-Chloroallyl aldehyde + NADH + H+ (R05234, EC 1.1.1.1). Catalysed by acetaldehyde dehydrogenase / alcohol dehydrogenase: adhE.
